A KEGG organism pathway
Organism: Pandoraea commovens (Prokaryotes > Bacteria > Betaproteobacteria > Pandoraea)
Derived from the reference map by orthology, which does not show that the pathway is active here.

## Reaction sequence 1 (genes listed for only part of it)
(1) Sulfate <=> Adenylyl sulfate. ATP + Sulfate <=> Diphosphate + Adenylyl sulfate (R00529, EC 2.7.7.4). Catalysed by sulfate adenylyltransferase subunit 1: NTU39_07075; sulfate adenylyltransferase subunit 2: cysD (NTU39_07070).
(2) Adenylyl sulfate => 3'-Phosphoadenylyl sulfate. Reaction R00509. No gene is listed for this step.
(3) 3'-Phosphoadenylyl sulfate => Sulfite. Thioredoxin + 3'-Phosphoadenylyl sulfate <=> Thioredoxin disulfide + Sulfite + Adenosine 3',5'-bisphosphate (R02021, EC 1.8.4.8). Catalysed by phosphoadenosine phosphosulfate reductase: NTU39_07065.
(4) Sulfite <=> Hydrogen sulfide. Hydrogen sulfide + 3 NADP+ + 3 H2O <=> Sulfite + 3 NADPH + 3 H+ (R00858, EC 1.8.1.2). Catalysed by sulfite reductase (NADPH) flavoprotein alpha-component: NTU39_15280, NTU39_16035; sulfite reductase (NADPH) hemoprotein beta-component: NTU39_16040, NTU39_16140.

## Reaction sequence 2 (genes listed for only part of it)
(1) S,S-Dimethyl-beta-propiothetin => 3-(Methylthio)propanoate. Reaction R10333. No gene is listed for this step.
(2) 3-(Methylthio)propanoate => 3-(Methylthio)propanoyl-CoA. ATP + 3-(Methylthio)propanoate + CoA <=> AMP + Diphosphate + 3-(Methylthio)propanoyl-CoA (R10820, EC 6.2.1.44). Catalysed by 3-(methylthio)propionyl---CoA ligase: NTU39_15380.
(3) 3-(Methylthio)propanoyl-CoA => 3-(Methylthio)acryloyl-CoA. 3-(Methylthio)propanoyl-CoA + Acceptor <=> 3-(Methylthio)acryloyl-CoA + Reduced acceptor (R11130, EC 1.3.99.41). Catalysed by 3-(methylsulfanyl)propanoyl-CoA dehydrogenase: NTU39_04745, NTU39_07335.
(4) 3-(Methylthio)acryloyl-CoA => Methanethiol + Acetaldehyde. 3-(Methylthio)acryloyl-CoA + 2 H2O <=> Acetaldehyde + Methanethiol + CoA + CO2 (R10936, EC 4.2.1.155). Catalysed by (methylthio)acryloyl-CoA hydratase: NTU39_14705.

## Further reactions
  L-Serine => O-Acetyl-L-serine. L-Serine + Acetyl-CoA <=> O-Acetyl-L-serine + CoA (R00586, EC 2.3.1.30). Catalysed by serine O-acetyltransferase: cysE (NTU39_10720), NTU39_14170.
  Thiosulfate => Sulfate. Thiosulfate + 5 H2O + 8 Ferricytochrome c <=> 2 Sulfate + 8 Ferrocytochrome c + 10 H+ (R10151). Catalysed by L-cysteine S-thiosulfotransferase: soxA (NTU39_25755); L-cysteine S-thiosulfotransferase: soxX (NTU39_25750); S-sulfosulfanyl-L-cysteine sulfohydrolase: soxB (NTU39_25740); sulfane dehydrogenase subunit SoxC: soxC (NTU39_25780); sulfur-oxidizing protein SoxY: soxY (NTU39_25765); sulfur-oxidizing protein SoxZ: soxZ (NTU39_25760); S-disulfanyl-L-cysteine oxidoreductase SoxD: NTU39_25775.
  Hydrogen sulfide => Sulfur. Hydrogen sulfide + 2 Ferricytochrome c <=> Sulfur + 2 Ferrocytochrome c + 2 H+ (R09499, EC 1.8.2.3). Catalysed by sulfide dehydrogenase [flavocytochrome c] flavoprotein chain: NTU39_25795.
  Sulfite => Sulfate. Sulfite + H2O + 2 Ferricytochrome c <=> Sulfate + 2 Ferrocytochrome c + 2 H+ (R00528, EC 1.8.2.1). Catalysed by sulfite dehydrogenase (cytochrome) subunit B: NTU39_25930; sulfite dehydrogenase (cytochrome) subunit A: NTU39_25925.
  Hydrogen sulfide => Polysulfide. n Hydrogen sulfide + n Quinone <=> Polysulfide + n Hydroquinone (R10152, EC 1.8.5.4). Catalysed by sulfide:quinone oxidoreductase: NTU39_12480.
  Thiosulfate => Sulfite. Thiosulfate + Cyanide ion <=> Sulfite + Thiocyanate (R01931, EC 2.8.1.1). Catalysed by thiosulfate/3-mercaptopyruvate sulfurtransferase: NTU39_13535, NTU39_17580.
  L-Homoserine => O-Succinyl-L-homoserine. Succinyl-CoA + L-Homoserine <=> CoA + O-Succinyl-L-homoserine (R01777, EC 2.3.1.46). Catalysed by homoserine O-acetyltransferase/O-succinyltransferase: NTU39_01690.
  Alkanesulfonate => Sulfite. Alkanesulfonate + Reduced FMN + Oxygen <=> Aldehyde + FMN + Sulfite + H2O (R07210, EC 1.14.14.5). Catalysed by FMN reductase: ssuE (NTU39_10680); alkanesulfonate monooxygenase: ssuD (NTU39_10685), NTU39_14335, NTU39_19360.
  Methanesulfonic acid => Sulfite. Methanesulfonic acid + Reduced FMN + Oxygen <=> FMN + Sulfite + H2O + Formaldehyde (R10206, EC 1.14.14.34, 1.14.14.5). Catalysed by FMN reductase: ssuE; alkanesulfonate monooxygenase: ssuD, NTU39_14335, NTU39_19360.

## Other genes on the map
  NTU39_11765: sulfate ABC transporter ATP-binding protein [K02045; EC 7.3.2.3]
  cysT (NTU39_11755): sulfate ABC transporter permease subunit CysT [K02046]
  cysW (NTU39_11760): sulfate ABC transporter permease subunit CysW [K02047]
  NTU39_04345: taurine ABC transporter ATP-binding protein [K10831; EC 7.6.2.7]
  tauA (NTU39_04350): taurine ABC transporter substrate-binding protein [K15551]
  NTU39_14420: ABC transporter substrate-binding protein [K15551]
  NTU39_04340: ABC transporter permease subunit [K15552]
  NTU39_14425: ABC transporter permease [K15552]
  NTU39_01135: aliphatic sulfonate ABC transporter substrate-binding protein [K15553]
  NTU39_04190: ABC transporter substrate-binding protein [K15553]
  NTU39_09745: ABC transporter substrate-binding protein [K15553]
  NTU39_10935: ABC transporter substrate-binding protein [K15553]
  NTU39_14285: aliphatic sulfonate ABC transporter substrate-binding protein [K15553]
  NTU39_14340: ABC transporter substrate-binding protein [K15553]
  NTU39_19370: ABC transporter substrate-binding protein [K15553]
  NTU39_19390: ABC transporter substrate-binding protein [K15553]
  NTU39_21435: ABC transporter substrate-binding protein [K15553]
  NTU39_26150: ABC transporter substrate-binding protein [K15553]
  ssuC (NTU39_10690): aliphatic sulfonate ABC transporter permease SsuC [K15554]
  NTU39_10950: ABC transporter permease [K15554]
  NTU39_19375: ABC transporter permease subunit [K15554]
  NTU39_21430: ABC transporter permease [K15554]
  NTU39_26140: ABC transporter permease [K15554]
  NTU39_10695: ATP-binding cassette domain-containing protein [K15555; EC 7.6.2.14]
  NTU39_10940: ABC transporter ATP-binding protein [K15555; EC 7.6.2.14]
  NTU39_19380: ABC transporter ATP-binding protein [K15555; EC 7.6.2.14]
  NTU39_21425: ABC transporter ATP-binding protein [K15555; EC 7.6.2.14]
  NTU39_26145: ABC transporter ATP-binding protein [K15555; EC 7.6.2.14]
  NTU39_11750: sulfate ABC transporter substrate-binding protein [K23163]

Name of this pathway: Sulfur metabolism - Pandoraea commovens
KEGG pathway pcom00920
Class: Metabolism > Energy metabolism

## Modules complete in this genome
  Sulfur oxidation, SOX system, thiosulfate => sulfate (M00595)
